# Mycolic acid biosynthesis - Xenorhabdus sp. TH1
KEGG pathway xet00074
Organism: Xenorhabdus sp. TH1 (Prokaryotes > Bacteria > Enterobacteria > Xenorhabdus)
Projected from a reference pathway through KEGG orthologs, so not all of it need apply to this organism.
Only part of this genome's gene assignments is listed here.
Class: Metabolism > Lipid metabolism

[Reactions]
- Apo-[acyl-carrier protein] => Acyl-carrier protein. CoA + Apo-[acyl-carrier protein] <=> Adenosine 3',5'-bisphosphate + Acyl-carrier protein (R01625, EC 2.7.8.7). Catalysed by holo-[acyl-carrier protein] synthase: acpS (WDV74_04640); enterobactin synthetase component D / holo-[acyl-carrier protein] synthase: WDV74_03640.
